A KEGG organism pathway
Organism: Polaribacter haliotis (Prokaryotes > Bacteria > Bacteroidota > Polaribacter)
Derived from the reference map by orthology, which does not show that the pathway is active here.

## Reaction sequence 1
1) D-Fructose 6-phosphate + D-Glyceraldehyde 3-phosphate <=> D-Erythrose 4-phosphate + D-Xylulose 5-phosphate (R01067, EC 2.2.1.1). Catalysed by transketolase: H9I45_02360, H9I45_03035.
2) D-Erythrose 4-phosphate + D-Fructose 6-phosphate <=> Sedoheptulose 7-phosphate + D-Glyceraldehyde 3-phosphate. Sedoheptulose 7-phosphate + D-Glyceraldehyde 3-phosphate <=> D-Erythrose 4-phosphate + D-Fructose 6-phosphate (R08575, EC 2.2.1.2). Catalysed by transaldolase: fsa (H9I45_04650).
3) Sedoheptulose 7-phosphate + D-Glyceraldehyde 3-phosphate <=> D-Ribose 5-phosphate + D-Xylulose 5-phosphate (R01641, EC 2.2.1.1). Catalysed by transketolase: H9I45_02360, H9I45_03035.
4) D-Xylulose 5-phosphate <=> D-Ribulose 5-phosphate. D-Ribulose 5-phosphate <=> D-Xylulose 5-phosphate (R01529, EC 5.1.3.1). Catalysed by ribulose-phosphate 3-epimerase: H9I45_08275.
5) D-Ribulose 5-phosphate <=> D-Ribose 5-phosphate. D-Ribose 5-phosphate <=> D-Ribulose 5-phosphate (R01056, EC 5.3.1.6). Catalysed by ribose 5-phosphate isomerase B: rpiB (H9I45_10625).

## Reaction sequence 2 (genes listed for only part of it)
1) beta-D-Glucose 6-phosphate => D-Glucono-1,5-lactone 6-phosphate. Reaction R02736 or R10907. No gene is listed for this step.
2) D-Glucono-1,5-lactone 6-phosphate => 6-Phospho-D-gluconate. D-Glucono-1,5-lactone 6-phosphate + H2O <=> 6-Phospho-D-gluconate (R02035, EC 3.1.1.31). Catalysed by 6-phosphogluconolactonase: H9I45_06930.
3) 6-Phospho-D-gluconate => D-Ribulose 5-phosphate. 6-Phospho-D-gluconate + NADP+ <=> D-Ribulose 5-phosphate + CO2 + NADPH + H+ (R01528, EC 1.1.1.44). Catalysed by 6-phosphogluconate dehydrogenase: gndA (H9I45_00445). Alternatively: 6-Phospho-D-gluconate + NAD+ <=> D-Ribulose 5-phosphate + CO2 + NADH + H+ (R10221, EC 1.1.1.343). Catalysed by 6-phosphogluconate dehydrogenase: gndA.
4) D-Ribulose 5-phosphate <=> D-Xylulose 5-phosphate. Reaction R01529 (H9I45_08275), as in step 4 of reaction sequence 1.
5) From the product of step 3: D-Ribulose 5-phosphate <=> D-Ribose 5-phosphate. Reaction R01056 (rpiB), as in step 5 of reaction sequence 1.
6) D-Ribose 5-phosphate + D-Xylulose 5-phosphate <=> Sedoheptulose 7-phosphate + D-Glyceraldehyde 3-phosphate. Reaction R01641 (H9I45_02360, H9I45_03035), as in step 3 of reaction sequence 1.
7) Sedoheptulose 7-phosphate + D-Glyceraldehyde 3-phosphate <=> D-Erythrose 4-phosphate + D-Fructose 6-phosphate. Reaction R08575 (fsa), as in step 2 of reaction sequence 1.
8) D-Erythrose 4-phosphate + D-Xylulose 5-phosphate <=> D-Fructose 6-phosphate + D-Glyceraldehyde 3-phosphate. Reaction R01067 (H9I45_02360, H9I45_03035), as in step 1 of reaction sequence 1.
9) D-Fructose 6-phosphate <=> alpha-D-Glucose 6-phosphate. alpha-D-Glucose 6-phosphate <=> D-Fructose 6-phosphate (R13199, EC 5.3.1.9). Catalysed by glucose-6-phosphate isomerase: pgi (H9I45_12090).
10) alpha-D-Glucose 6-phosphate <=> beta-D-Glucose 6-phosphate (R02739, EC 5.3.1.9). Catalysed by glucose-6-phosphate isomerase: pgi.

## Reaction sequence 3 (genes listed for only part of it)
1) D-Ribulose 5-phosphate + Formaldehyde <=> D-arabino-Hex-3-ulose 6-phosphate. Reaction R05338. No gene is listed for this step.
2) D-arabino-Hex-3-ulose 6-phosphate <=> D-Fructose 6-phosphate. Reaction R05339. No gene is listed for this step.
3) D-Fructose 6-phosphate => D-Fructose 1,6-bisphosphate. ATP + D-Fructose 6-phosphate <=> ADP + D-Fructose 1,6-bisphosphate (R00756, EC 2.7.1.11). Catalysed by 6-phosphofructokinase 1: pfkA (H9I45_15600).
4) D-Fructose 1,6-bisphosphate <=> D-Glyceraldehyde 3-phosphate. D-Fructose 1,6-bisphosphate <=> Glycerone phosphate + D-Glyceraldehyde 3-phosphate (R01068, EC 4.1.2.13). Catalysed by fructose-bisphosphate aldolase, class II: fbaA (H9I45_09115).

## Further reactions
  2-Dehydro-3-deoxy-6-phospho-D-gluconate <=> D-Glyceraldehyde 3-phosphate + Pyruvate (R05605, EC 4.1.2.14). Catalysed by 2-dehydro-3-deoxyphosphogluconate aldolase / (4S)-4-hydroxy-2-oxoglutarate aldolase: H9I45_00645.
  D-Ribose 5-phosphate <=> 5-Phospho-alpha-D-ribose 1-diphosphate. ATP + D-Ribose 5-phosphate <=> AMP + 5-Phospho-alpha-D-ribose 1-diphosphate (R01049, EC 2.7.6.1). Catalysed by ribose-phosphate pyrophosphokinase: H9I45_11950.
  2-Dehydro-3-deoxy-D-gluconate => 2-Dehydro-3-deoxy-6-phospho-D-gluconate. ATP + 2-Dehydro-3-deoxy-D-gluconate <=> ADP + 2-Dehydro-3-deoxy-6-phospho-D-gluconate (R01541, EC 2.7.1.45). Catalysed by 2-dehydro-3-deoxygluconokinase: H9I45_00640, H9I45_11015.
  D-Glyceraldehyde 3-phosphate => 3-Phospho-D-glycerate. D-Glyceraldehyde 3-phosphate + NADP+ + H2O <=> 3-Phospho-D-glycerate + NADPH + H+ (R01058, EC 1.2.1.9). Catalysed by glyceraldehyde-3-phosphate dehydrogenase (NADP+): H9I45_09410.
  D-Fructose 1,6-bisphosphate => D-Fructose 6-phosphate. D-Fructose 1,6-bisphosphate + H2O <=> D-Fructose 6-phosphate + Orthophosphate (R00762, EC 3.1.3.11). Catalysed by fructose-1,6-bisphosphatase I: fbp (H9I45_08695).
  alpha-D-Glucose 6-phosphate <=> beta-D-Fructose 6-phosphate (R02740, EC 5.3.1.9). Catalysed by glucose-6-phosphate isomerase: pgi.
  alpha-D-Ribose 1-phosphate <=> D-Ribose 5-phosphate (R01057, EC 5.4.2.2). Catalysed by phosphoglucomutase: H9I45_04675.
  2-Deoxy-D-ribose 5-phosphate <=> D-Glyceraldehyde 3-phosphate. 2-Deoxy-D-ribose 5-phosphate <=> D-Glyceraldehyde 3-phosphate + Acetaldehyde (R01066, EC 4.1.2.4). Catalysed by deoxyribose-phosphate aldolase: deoC (H9I45_11410).

The pathway described above: Pentose phosphate pathway - Polaribacter haliotis
KEGG pathway phal00030
Class: Metabolism > Carbohydrate metabolism

The pentose phosphate pathway is a process of glucose turnover that produces NADPH as reducing equivalents and pentoses as essential parts of nucleotides. There are two different phases in the pathway. One is irreversible oxidative phase in which glucose-6P is converted to ribulose-5P by oxidative decarboxylation, and NADPH is generated. The other is reversible non-oxidative phase in which phosphorylated sugars are interconverted to generate xylulose-5P, ribulose-5P, and ribose-5P. Phosphoribosyl pyrophosphate (PRPP) formed from ribose-5P is an activated compound used in the biosynthesis of histidine and purine/pyrimidine nucleotides. This pathway map also shows the Entner-Doudoroff pathway where 6-P-gluconate is dehydrated and then cleaved into pyruvate and glyceraldehyde-3P.

## Modules complete in this genome
  PRPP biosynthesis, ribose-5P => PRPP (M00005)
  Pentose phosphate pathway, non-oxidative phase, fructose-6P => ribose-5P (M00007)
  Galacturonate degradation, bacteria, galacturonate => pyruvate + glyceraldehyde-3P (M00631)
